5-methoxycarbonylmethyl-2-thiouridine-tRNA biosynthesis in Collybiopsis confluens

Class: tRNA modification. Proteins placed by automatic annotation (unreviewed entries).

Member: tRNA carboxymethyluridine synthase (EC 2.3.1.311). Genes: D9757_005097 (A0A8H5FK27)
  uridine(34) in tRNA + acetyl-CoA + S-adenosyl-L-methionine + H2O = 5-(carboxymethyl)uridine(34) in tRNA + 5'-deoxyadenosine + L-methionine + CoA + 2 H(+) [RHEA:61020]
Other members. Genes: NCS6 (D9757_011555, A0A8H5GB54), URM1 (D9757_012919, A0A8H5GJV4), URM1 (D9757_010290, A0A8H5GTR6), URM1 (D9757_010729, A0A8H5GZP2), D9757_002880 (A0A8H5HVB5), URM1 (D9757_012921, A0A8H5LQZ4), URM1 (D9757_010296, A0A8H5LVP7), D9757_006815 (A0A8H5MAY5), NCS2 (D9757_002368, A0A8H5MF07), D9757_000085 (A0A8H5MI39)
